MapMan bin: RNA biosynthesis > transcriptional regulation > transcription factor (MADS/AGL)
Species: Medicago truncatula
Database: MapMan bin assignment (PLAZA 5.0)
Identifier: 15.5.14
Parent bin: RNA biosynthesis > transcriptional regulation

Genes assigned to this bin (144):
Medtr0003s0590, Medtr0061s0010, Medtr0121s0080, Medtr0121s0100, Medtr1g012570, Medtr1g029670, Medtr1g038300, Medtr1g041615, Medtr1g047550, Medtr1g053070, Medtr1g054265, Medtr1g063160, Medtr1g075570, Medtr1g075600, Medtr1g077300, Medtr1g077320, Medtr1g077360, Medtr1g077390, Medtr1g084950, Medtr1g090697, Medtr1g090710, Medtr1g090783, Medtr1g101970, Medtr1g105905, Medtr1g105910,
Medtr1g105920, Medtr1g106070, Medtr1g108500, Medtr1g108510, Medtr1g108580, Medtr1g114730, Medtr2g009890, Medtr2g016210, Medtr2g017865, Medtr2g030740, Medtr2g035580, Medtr2g035610, Medtr2g045020, Medtr2g049530, Medtr2g049610, Medtr2g049630, Medtr2g085250, Medtr2g085280, Medtr2g093190, Medtr2g105290, Medtr2g461710, Medtr3g005530, Medtr3g014350, Medtr3g030770, Medtr3g030780,
Medtr3g031100, Medtr3g031240, Medtr3g052870, Medtr3g052920, Medtr3g065100, Medtr3g067870, Medtr3g067875, Medtr3g067910, Medtr3g080940, Medtr3g084980, Medtr3g088615, Medtr3g093900, Medtr3g102570, Medtr3g109930, Medtr3g113030, Medtr3g437790, Medtr3g452380, Medtr3g465410, Medtr3g466830, Medtr3g466890, Medtr3g466900, Medtr3g466930, Medtr3g466980, Medtr3g467080, Medtr4g019670,
Medtr4g028720, Medtr4g028800, Medtr4g031910, Medtr4g032260, Medtr4g032290, Medtr4g032620, Medtr4g036050, Medtr4g036915, Medtr4g045977, Medtr4g051538, Medtr4g063790, Medtr4g084740, Medtr4g093030, Medtr4g093970, Medtr4g094632, Medtr4g094638, Medtr4g102530, Medtr4g107170, Medtr4g108720, Medtr4g109810, Medtr4g109830, Medtr4g127140, Medtr4g131030, Medtr5g021270, Medtr5g024430,
Medtr5g031000, Medtr5g032150, Medtr5g032520, Medtr5g041650, Medtr5g045560, Medtr5g046790, Medtr5g046870, Medtr5g047560, Medtr5g047580, Medtr5g053390, Medtr5g055100, Medtr5g061740, Medtr5g066180, Medtr5g066960, Medtr5g075380, Medtr6g005440, Medtr6g005450, Medtr6g015975, Medtr6g018920, Medtr6g464720, Medtr7g011950, Medtr7g016600, Medtr7g016630, Medtr7g028448, Medtr7g055790,
Medtr7g055800, Medtr7g055940, Medtr7g062350, Medtr7g075850, Medtr7g075870, Medtr7g106510, Medtr8g022970, Medtr8g033220, Medtr8g033250, Medtr8g033270, Medtr8g036130, Medtr8g043650, Medtr8g046350, Medtr8g051580, Medtr8g066260, Medtr8g079502, Medtr8g086290, Medtr8g087860, Medtr8g097090
